L-glutamate biosynthesis via GLT pathway in Akanthomyces lecanii RCEF 1005

Class: Amino-acid biosynthesis. Proteins placed by automatic annotation (unreviewed entries).

Sub-pathway: L-glutamate from 2-oxoglutarate and L-glutamine (NAD(+) route)
Step 1 of 1: glutamate synthase (NADH) (EC 1.4.1.14). Genes: LEL_06773 (A0A168GYQ2)
  2 L-glutamate + NAD(+) = L-glutamine + 2-oxoglutarate + NADH + H(+) [RHEA:13753]
